Organism: Kineobactrum salinum M2, genome GCF_010669285.1 (Gammaproteobacteria); 7 of 7 orthologous groups of one pathway present.

- NqrA, Na+-transporting NADH:ubiquinone oxidoreductase, subunit NqrA (COG1726; EC 7.2.1.1): G3T16_RS20085 (WP_163496778.1, 448 aa)
  a ubiquinone + n Na(+)(in) + NADH + H(+) = a ubiquinol + n Na(+)(out) + NAD(+)
- NqrB, Na+-transporting NADH:ubiquinone oxidoreductase, subunit NqrB (COG1805; EC 7.2.1.1): G3T16_RS20090 (WP_163496779.1, 398 aa)
  a ubiquinone + n Na(+)(in) + NADH + H(+) = a ubiquinol + n Na(+)(out) + NAD(+)
- NqrC, Na+-transporting NADH:ubiquinone oxidoreductase, subunit NqrC (COG2869; EC 7.2.1.1): G3T16_RS20095 (WP_163496780.1, 257 aa)
  a ubiquinone + n Na(+)(in) + NADH + H(+) = a ubiquinol + n Na(+)(out) + NAD(+)
- NqrD, Na+-transporting NADH:ubiquinone oxidoreductase, subunit NqrD (COG1347; EC 7.2.1.1): G3T16_RS20100 (WP_163496781.1, 220 aa)
  a ubiquinone + n Na(+)(in) + NADH + H(+) = a ubiquinol + n Na(+)(out) + NAD(+)
- NqrE, Na+-transporting NADH:ubiquinone oxidoreductase, subunit NqrE (COG2209; EC 7.2.1.1): G3T16_RS20105 (WP_163496782.1, 202 aa)
  a ubiquinone + n Na(+)(in) + NADH + H(+) = a ubiquinol + n Na(+)(out) + NAD(+)
- NqrF, Na+-transporting NADH:ubiquinone oxidoreductase, subunit NqrF (COG2871; EC 7.2.1.1): G3T16_RS20110 (WP_163496783.1, 407 aa)
  a ubiquinone + n Na(+)(in) + NADH + H(+) = a ubiquinol + n Na(+)(out) + NAD(+)
- NqrM, Na+-NQR maturation protein NqrM (COG2991): G3T16_RS20120 (WP_163496784.1, 77 aa)

Pathway or system: Na+-translocating NADH dehydrogenase.
